glycine biosynthesis I

Organism: Solanum tuberosum
Source: PotatoCyc_SGN Gramene table (computationally predicted pathway/genome database)
The source copy stores no step order; order and directions below are inferred from shared metabolites.

Reaction steps:
1. L-serine + a tetrahydrofolate <=> glycine + a 5,10-methylenetetrahydrofolate + H2O (EC 2.1.2.1; GLYOHMETRANS-RXN)
   enzyme: GLYCINE HYDROXYMETHYLTRANSFERASE, encoded by SGNU281125, SGNU279960, SGNU288632, SGNU270808, SGNU294133, SGNU290965, SGNU287947, SGNU294373, SGNU273006, SGNU287946
2. L(or D)-O-phosphoserine + H2O + H+ => D-or-L-serine + phosphate (EC 3.1.3.3; PSERPHOSPHA-RXN)
   enzyme: 3-PHOSPHOSERINE PHOSPHATASE, encoded by SGNU285595

Genes (11): SGNU281125, SGNU279960, SGNU288632, SGNU270808, SGNU294133, SGNU290965, SGNU287947, SGNU294373, SGNU273006, SGNU287946, SGNU285595

Identifier: GLYSYN-PWY
Pathway class: Glycine Biosynthesis
Linked pathways: L-serine -> serine biosynthesis
Evidence in the reference record: experimental

Summary (from the reference record of this pathway):
General Background Saccharomyces cerevisiae can biosynthesize glycine via three different pathways. When the cells are grown with glucose as the carbon source, two alternative pathways operate. In one pathway L-threonine aldolase, encoded by GLY1, produces glycine from L-threonine (which is produced from the glycolytic intermediate oxaloacetate) (see glycine biosynthesis IV). In the other pathway glycine is formed from L-serine (a product of 3-phospho-D-glycerate, another glycolytic intermediate) via two serine hydroxymethyltransferases - a cytosolic enzyme (SHMT2) and a mitochondrial enzyme (SHMT1) (see glycine biosynthesis I). The two isoforms are reported to work in opposite directions, depending on the culture conditions [PMID 9398220]. When the cells are grown with a non-fermentable carbon source, such as ethanol and acetate, glycine is produced from glyoxylate, a product of the glyoxylate cycle, by the enzyme alanine--glyoxylate aminotransferase 1 (see glycine biosynthesis III). About This Pathway This single reaction pathway, catalyzed by serine hydroxymethyltransferase, is the major pathway for biosynthesis of glycine in Escherichia coli K-12, and the main source for one carbon units, which are stored in the form of 5,10-methylenetetrahydropteroyl mono-L-glutamate. In Saccharomyces cerevisiae, mitochondrial and cytoplasmic serine hydroxymethyltransferase (SHMT) isozymes are encoded by distinct nuclear genes (SHM1 and SHM2). As in Escherichia coli, SHMT is the major provider of not only glycine, but also of one-carbon units [PMID 9398220]. When yeast was grown on L-serine as the primary one-carbon source, the cytoplasmic isozyme was the main provider of glycine and one-carbon groups for purine synthesis. When grown on glycine, the mitochondrial SHMT was the predominant isozyme catalyzing the synthesis of serine from glycine and one-carbon units. However, when both serine and glycine were present, the mitochondrial SHMT made a significant contribution of one-carbon units, but not glycine, for purine synthesis [PMID 9398220].
